Clusters of the STRING functional association network
Organism: Sinorhizobium americanum
Each line gives the genes, then the name.

cycH (Cytochrome c-type biogenesis protein CycH); ccmE (Cytochrome c-type biogenesis protein CcmE); cycK (Cytochrome c-type biogenesis protein CycK); ccmH (Cytochrome c-type biogenesis protein CcmH); ccmA (Cytochrome c biogenesis ATP-binding export protein CcmA); ccmB (Heme exporter protein CcmB); cycZ (Heme exporter protein C); cycY (Thiol:disulfide interchange protein CycY) -> Cytochrome complex assembly
APG89423.1 (Hypothetical protein); gfa (Glutathione-dependent formaldehyde-activating protein); APG89426.1 (Family 3 extracellular solute-binding protein); cycB (Cytochrome c-553I); xoxF (Dehydrogenase XoxF); APG89429.1 (Hypothetical protein); ssuB (Aliphatic sulfonates transporter ATP-binding protein SsuB); APG89431.1 (Binding-protein-dependent transport system inner membrane protein); APG89432.1 (ABC transporter substrate-binding protein); APG89433.1 (Hypothetical protein); APG89434.1 (Hypothetical protein); APG89436.1 (ABC transporter); APG89437.1 (ABC transporter ATP-binding protein YfiL); APG89438.1 (Hypothetical protein); APG89439.1 (Hypothetical protein); APG89440.1 (Hypothetical protein); APG89825.1 (2-nitropropane dioxygenase-like dioxygenase); APG89827.1 (UDP-galactose-lipid carrier transferase); betC (Choline-sulfatase BetC); APG90376.1 (Universal stress family protein); dskA (DnaK suppressor protein); nnrU (Regulatory protein NnrU); APG90612.1 (Hypothetical protein); norE (Cytochrome c oxidase subunit III-like protein NorE); norF (Nitric oxide reductase activation protein); norC (Nitric oxide reductase subunit C); norB (Nitric oxide reductase subunit B); norQ (Protein NorQ); norD (NorD protein required for nitric oxide reductase (Nor) activity); APG90632.1 (NnrS family protein); nirK (Copper-containing nitrite reductase NirK); nirV (Accessory protein for dissimilatory nitrite reduction); bcp (Pseudoazurin); napE (NapE component of periplasmic nitrate reductase NapE); napA (Periplasmic nitrate reductase NapA); napB (NapB periplasmic nitrate reductase); napC (Cytochrome c-type protein NapC); APG91162.1 (Hypothetical protein); APG91163.1 (Endo-1,4-beta-xylanase Z precursor); APG91164.1 (Alkaline phosphatase); APG91426.1 (Hypothetical protein); fixS (Nitrogen fixation protein FixS2); fixI (Nitrogen fixation protein FixI); fixH (Nitrogen fixation protein FixH); fixG (Nitrogen fixation protein FixG); APG91456.1 (Hypothetical protein); fixP (Cbb3-type cytochrome c oxidase subunit FixP); fixQ (Cbb3-type cytochrome oxidase); fixO (Cytochrome-c oxidase FixO2); fixN (Cytochrome c oxidase subunit 1); APG91558.1 (Hypothetical protein); APG92358.1 (Hemoglobin); APG92359.1 (Regulatory protein); APG92360.1 (Hypothetical protein); cycB-2 (Cytochrome c-553I); tal-2 (Transaldolase Tal) -> Mixed, incl. Heme binding, and Nitrogen metabolism
APG89825.1 (2-nitropropane dioxygenase-like dioxygenase); APG89827.1 (UDP-galactose-lipid carrier transferase); betC (Choline-sulfatase BetC); APG90376.1 (Universal stress family protein); dskA (DnaK suppressor protein); nnrU (Regulatory protein NnrU); APG90612.1 (Hypothetical protein); norE (Cytochrome c oxidase subunit III-like protein NorE); norF (Nitric oxide reductase activation protein); norC (Nitric oxide reductase subunit C); norB (Nitric oxide reductase subunit B); norQ (Protein NorQ); norD (NorD protein required for nitric oxide reductase (Nor) activity); APG90632.1 (NnrS family protein); nirK (Copper-containing nitrite reductase NirK); nirV (Accessory protein for dissimilatory nitrite reduction); bcp (Pseudoazurin); napE (NapE component of periplasmic nitrate reductase NapE); napA (Periplasmic nitrate reductase NapA); napB (NapB periplasmic nitrate reductase); napC (Cytochrome c-type protein NapC); APG91162.1 (Hypothetical protein); APG91163.1 (Endo-1,4-beta-xylanase Z precursor); APG91164.1 (Alkaline phosphatase); APG91426.1 (Hypothetical protein); fixS (Nitrogen fixation protein FixS2); fixI (Nitrogen fixation protein FixI); fixH (Nitrogen fixation protein FixH); fixG (Nitrogen fixation protein FixG); APG91456.1 (Hypothetical protein); fixP (Cbb3-type cytochrome c oxidase subunit FixP); fixQ (Cbb3-type cytochrome oxidase); fixO (Cytochrome-c oxidase FixO2); fixN (Cytochrome c oxidase subunit 1); APG91558.1 (Hypothetical protein); APG92358.1 (Hemoglobin); APG92359.1 (Regulatory protein); APG92360.1 (Hypothetical protein); tal-2 (Transaldolase Tal) -> Mixed, incl. Heme binding, and Nitrogen metabolism
APG89825.1 (2-nitropropane dioxygenase-like dioxygenase); APG89827.1 (UDP-galactose-lipid carrier transferase); betC (Choline-sulfatase BetC); APG90376.1 (Universal stress family protein); dskA (DnaK suppressor protein); nnrU (Regulatory protein NnrU); APG90612.1 (Hypothetical protein); norE (Cytochrome c oxidase subunit III-like protein NorE); norF (Nitric oxide reductase activation protein); norC (Nitric oxide reductase subunit C); norB (Nitric oxide reductase subunit B); norQ (Protein NorQ); norD (NorD protein required for nitric oxide reductase (Nor) activity); APG90632.1 (NnrS family protein); nirK (Copper-containing nitrite reductase NirK); nirV (Accessory protein for dissimilatory nitrite reduction); bcp (Pseudoazurin); napE (NapE component of periplasmic nitrate reductase NapE); napA (Periplasmic nitrate reductase NapA); napB (NapB periplasmic nitrate reductase); napC (Cytochrome c-type protein NapC); APG91426.1 (Hypothetical protein); fixS (Nitrogen fixation protein FixS2); fixI (Nitrogen fixation protein FixI); fixH (Nitrogen fixation protein FixH); fixG (Nitrogen fixation protein FixG); APG91456.1 (Hypothetical protein); fixP (Cbb3-type cytochrome c oxidase subunit FixP); fixQ (Cbb3-type cytochrome oxidase); fixO (Cytochrome-c oxidase FixO2); fixN (Cytochrome c oxidase subunit 1); APG91558.1 (Hypothetical protein); APG92359.1 (Regulatory protein) -> Mixed, incl. Nitrogen metabolism, and Heme binding
APG89825.1 (2-nitropropane dioxygenase-like dioxygenase); betC (Choline-sulfatase BetC); nnrU (Regulatory protein NnrU); APG90612.1 (Hypothetical protein); norE (Cytochrome c oxidase subunit III-like protein NorE); norF (Nitric oxide reductase activation protein); norC (Nitric oxide reductase subunit C); norB (Nitric oxide reductase subunit B); norQ (Protein NorQ); norD (NorD protein required for nitric oxide reductase (Nor) activity); APG90632.1 (NnrS family protein); nirK (Copper-containing nitrite reductase NirK); nirV (Accessory protein for dissimilatory nitrite reduction); bcp (Pseudoazurin); napE (NapE component of periplasmic nitrate reductase NapE); napA (Periplasmic nitrate reductase NapA); napB (NapB periplasmic nitrate reductase); napC (Cytochrome c-type protein NapC) -> Mixed, incl. Nitrogen metabolism, and NnrU domain
betC (Choline-sulfatase BetC); norE (Cytochrome c oxidase subunit III-like protein NorE); norC (Nitric oxide reductase subunit C); norB (Nitric oxide reductase subunit B); norQ (Protein NorQ); norD (NorD protein required for nitric oxide reductase (Nor) activity); APG90632.1 (NnrS family protein); nirK (Copper-containing nitrite reductase NirK); nirV (Accessory protein for dissimilatory nitrite reduction); bcp (Pseudoazurin) -> Mixed, incl. Cupredoxin, and CbbQ/NirQ/NorQ C-terminal
norE (Cytochrome c oxidase subunit III-like protein NorE); norC (Nitric oxide reductase subunit C); norB (Nitric oxide reductase subunit B); norQ (Protein NorQ); norD (NorD protein required for nitric oxide reductase (Nor) activity) -> CbbQ/NirQ/NorQ C-terminal , and Cytochrome-c oxidase activity
APG89825.1 (2-nitropropane dioxygenase-like dioxygenase); napE (NapE component of periplasmic nitrate reductase NapE); napA (Periplasmic nitrate reductase NapA); napB (NapB periplasmic nitrate reductase); napC (Cytochrome c-type protein NapC) -> Multiheme cytochrome superfamily, and Molybdopterin oxidoreductase, molybdopterin cofactor binding site
APG89827.1 (UDP-galactose-lipid carrier transferase); APG90376.1 (Universal stress family protein); dskA (DnaK suppressor protein); APG91426.1 (Hypothetical protein); fixS (Nitrogen fixation protein FixS2); fixI (Nitrogen fixation protein FixI); fixH (Nitrogen fixation protein FixH); fixG (Nitrogen fixation protein FixG); fixP (Cbb3-type cytochrome c oxidase subunit FixP); fixQ (Cbb3-type cytochrome oxidase); fixO (Cytochrome-c oxidase FixO2); fixN (Cytochrome c oxidase subunit 1); APG91558.1 (Hypothetical protein); APG92359.1 (Regulatory protein) -> Mixed, incl. Respiratory chain complex IV, and Polyphosphate kinase 2 (PPK2)
fixH (Nitrogen fixation protein FixH); fixG (Nitrogen fixation protein FixG); fixP (Cbb3-type cytochrome c oxidase subunit FixP); fixQ (Cbb3-type cytochrome oxidase); fixO (Cytochrome-c oxidase FixO2); fixN (Cytochrome c oxidase subunit 1) -> Mixed, incl. Respiratory chain, and Positive regulation of RNA metabolic process
APG89423.1 (Hypothetical protein); gfa (Glutathione-dependent formaldehyde-activating protein); APG89426.1 (Family 3 extracellular solute-binding protein); cycB (Cytochrome c-553I); xoxF (Dehydrogenase XoxF); APG89429.1 (Hypothetical protein); ssuB (Aliphatic sulfonates transporter ATP-binding protein SsuB); APG89431.1 (Binding-protein-dependent transport system inner membrane protein); APG89432.1 (ABC transporter substrate-binding protein); APG89433.1 (Hypothetical protein); APG89434.1 (Hypothetical protein); APG89436.1 (ABC transporter); APG89437.1 (ABC transporter ATP-binding protein YfiL); APG89438.1 (Hypothetical protein); APG89439.1 (Hypothetical protein); APG89440.1 (Hypothetical protein); cycB-2 (Cytochrome c-553I) -> Mixed, incl. Cytochrome C oxidase, cbb3-type, subunit III , and Methanol metabolic process
gfa (Glutathione-dependent formaldehyde-activating protein); APG89426.1 (Family 3 extracellular solute-binding protein); cycB (Cytochrome c-553I); xoxF (Dehydrogenase XoxF); APG89429.1 (Hypothetical protein); APG89434.1 (Hypothetical protein); APG89436.1 (ABC transporter); APG89437.1 (ABC transporter ATP-binding protein YfiL); APG89438.1 (Hypothetical protein); APG89439.1 (Hypothetical protein); APG89440.1 (Hypothetical protein); cycB-2 (Cytochrome c-553I) -> Mixed, incl. Cytochrome C oxidase, cbb3-type, subunit III , and Methanol metabolic process
APG89436.1 (ABC transporter); APG89437.1 (ABC transporter ATP-binding protein YfiL); APG89438.1 (Hypothetical protein); APG89439.1 (Hypothetical protein); APG89440.1 (Hypothetical protein) -> Mixed, incl. ABC-2 transporter, and Periplasmic binding protein
APG90165.1 (Zn-dependent protease, PmbA-like protein); bioY (Biotin transporter BioY); bioN (Biotin transporter, permease protein BioN); bioM (Biotin transporter, ATP binding protein BioM); APG90261.1 (Hypothetical protein); APG90262.1 (Zn-dependent protease protein); APG90263.1 (Acetyltransferase); gpmB (Phosphoglycerate mutase GpmB); cysN (Sulfate adenylyltransferase subunit 1); cysD (Sulfate adenylyltransferase subunit 2); cysH (Phosphoadenosine phosphosulfate reductase); hemN (Oxygen-independent coproporphyrinogen-III oxidase HemN); APG90897.1 (Guanine/cytosine deaminase); cysG (Siroheme synthase); APG90899.1 (Hypothetical protein); sir (Sulfite reductase [ferredoxin] 2); APG90901.1 (Oxidoreductase); fpr (ferredoxin--NADP reductase Fpr); APG91196.1 (Flavoprotein oxidoreductase /monoxygenease); hemF (coproporphyrinogen-III oxidase, aerobic); bluB (Nitroreductase, BluB-like protein); cobT (Nicotinate-nucleotide--dimethylbenzimidazole phosphoribosyltransferase); cobV (Cobalamin synthase CobV); cobD (Cobalamin biosynthesis protein CobD); cobC (Threonine-phosphate decarboxylase CobC); cobB (Cobyrinic acid A,C-diamide synthase); cobA (uroporphyrinogen-III C-methyltransferase CobA); cobE (CobE protein CobE); cobO (cob(I)yrinic acid a,c-diamide adenosyltransferase); cobN (Aerobic cobaltochelatase subunit CobN); cobW (Protein CobW); cobP (Bifunctional adenosylcobalamin biosynthesis protein CobP); cobQ (Cobyric acid synthase CobQ); cysQ (3'(2'),5'-bisphosphate nucleotidase); cobO-2 (cob(I)yrinic acid a,c-diamide adenosyltransferase); cobT-2 (Aerobic cobaltochelatase subunit CobT); cobS (Aerobic cobaltochelatase subunit CobS); APG92354.1 (Phosphoglycerate mutase); cobM (Precorrin-4 C(11)-methyltransferase CobM); cobL (precorrin-6Y C(5,15)-methyltransferase); cobK (precorrin-6A reductase CobK); cobJ (precorrin-3B C(17)-methyltransferase CobJ); cobI (Precorrin-2 C(20)-methyltransferase CobI); cobH (precorrin-8X methylmutase CobH); cobG (precorrin-3B synthase CobG); cobF (precorrin-6A synthase); hemC (Porphobilinogen deaminase HemC); hemD (uroporphyrinogen-III synthase protein); APG92976.1 (Protoporphyrinogen IX oxidase, HemJ); hemE (Uroporphyrinogen decarboxylase HemE) -> Porphyrin and chlorophyll metabolism, and Sulfate assimilation
gpmB (Phosphoglycerate mutase GpmB); cysN (Sulfate adenylyltransferase subunit 1); cysD (Sulfate adenylyltransferase subunit 2); cysH (Phosphoadenosine phosphosulfate reductase); hemN (Oxygen-independent coproporphyrinogen-III oxidase HemN); APG90897.1 (Guanine/cytosine deaminase); cysG (Siroheme synthase); APG90899.1 (Hypothetical protein); sir (Sulfite reductase [ferredoxin] 2); APG90901.1 (Oxidoreductase); fpr (ferredoxin--NADP reductase Fpr); APG91196.1 (Flavoprotein oxidoreductase /monoxygenease); hemF (coproporphyrinogen-III oxidase, aerobic); bluB (Nitroreductase, BluB-like protein); cobT (Nicotinate-nucleotide--dimethylbenzimidazole phosphoribosyltransferase); cobV (Cobalamin synthase CobV); cobD (Cobalamin biosynthesis protein CobD); cobC (Threonine-phosphate decarboxylase CobC); cobB (Cobyrinic acid A,C-diamide synthase); cobA (uroporphyrinogen-III C-methyltransferase CobA); cobE (CobE protein CobE); cobO (cob(I)yrinic acid a,c-diamide adenosyltransferase); cobN (Aerobic cobaltochelatase subunit CobN); cobW (Protein CobW); cobP (Bifunctional adenosylcobalamin biosynthesis protein CobP); cobQ (Cobyric acid synthase CobQ); cysQ (3'(2'),5'-bisphosphate nucleotidase); cobO-2 (cob(I)yrinic acid a,c-diamide adenosyltransferase); cobT-2 (Aerobic cobaltochelatase subunit CobT); cobS (Aerobic cobaltochelatase subunit CobS); APG92354.1 (Phosphoglycerate mutase); cobM (Precorrin-4 C(11)-methyltransferase CobM); cobL (precorrin-6Y C(5,15)-methyltransferase); cobK (precorrin-6A reductase CobK); cobJ (precorrin-3B C(17)-methyltransferase CobJ); cobI (Precorrin-2 C(20)-methyltransferase CobI); cobH (precorrin-8X methylmutase CobH); cobG (precorrin-3B synthase CobG); cobF (precorrin-6A synthase); hemC (Porphobilinogen deaminase HemC); hemD (uroporphyrinogen-III synthase protein); APG92976.1 (Protoporphyrinogen IX oxidase, HemJ); hemE (Uroporphyrinogen decarboxylase HemE) -> Porphyrin and chlorophyll metabolism, and Sulfate assimilation
APG91196.1 (Flavoprotein oxidoreductase /monoxygenease); bluB (Nitroreductase, BluB-like protein); cobT (Nicotinate-nucleotide--dimethylbenzimidazole phosphoribosyltransferase); cobV (Cobalamin synthase CobV); cobD (Cobalamin biosynthesis protein CobD); cobC (Threonine-phosphate decarboxylase CobC); cobB (Cobyrinic acid A,C-diamide synthase); cobE (CobE protein CobE); cobO (cob(I)yrinic acid a,c-diamide adenosyltransferase); cobN (Aerobic cobaltochelatase subunit CobN); cobP (Bifunctional adenosylcobalamin biosynthesis protein CobP); cobQ (Cobyric acid synthase CobQ); cobO-2 (cob(I)yrinic acid a,c-diamide adenosyltransferase); cobT-2 (Aerobic cobaltochelatase subunit CobT); cobS (Aerobic cobaltochelatase subunit CobS); cobM (Precorrin-4 C(11)-methyltransferase CobM); cobL (precorrin-6Y C(5,15)-methyltransferase); cobK (precorrin-6A reductase CobK); cobJ (precorrin-3B C(17)-methyltransferase CobJ); cobI (Precorrin-2 C(20)-methyltransferase CobI); cobH (precorrin-8X methylmutase CobH); cobG (precorrin-3B synthase CobG); cobF (precorrin-6A synthase) -> Cobalamin metabolic process
bluB (Nitroreductase, BluB-like protein); cobT (Nicotinate-nucleotide--dimethylbenzimidazole phosphoribosyltransferase); cobV (Cobalamin synthase CobV); cobD (Cobalamin biosynthesis protein CobD); cobC (Threonine-phosphate decarboxylase CobC); cobE (CobE protein CobE); cobP (Bifunctional adenosylcobalamin biosynthesis protein CobP); cobQ (Cobyric acid synthase CobQ); cobM (Precorrin-4 C(11)-methyltransferase CobM); cobL (precorrin-6Y C(5,15)-methyltransferase); cobK (precorrin-6A reductase CobK); cobJ (precorrin-3B C(17)-methyltransferase CobJ); cobI (Precorrin-2 C(20)-methyltransferase CobI); cobH (precorrin-8X methylmutase CobH); cobG (precorrin-3B synthase CobG); cobF (precorrin-6A synthase) -> Cobalamin metabolic process
cobM (Precorrin-4 C(11)-methyltransferase CobM); cobL (precorrin-6Y C(5,15)-methyltransferase); cobK (precorrin-6A reductase CobK); cobH (precorrin-8X methylmutase CobH); cobF (precorrin-6A synthase) -> Tetrapyrrole methylase, and Oxidoreductase activity, acting on the CH-CH group of donors, NAD or NADP as acceptor
cobV (Cobalamin synthase CobV); cobD (Cobalamin biosynthesis protein CobD); cobC (Threonine-phosphate decarboxylase CobC); cobP (Bifunctional adenosylcobalamin biosynthesis protein CobP); cobQ (Cobyric acid synthase CobQ) -> Cobalamin biosynthesis
cobB (Cobyrinic acid A,C-diamide synthase); cobO (cob(I)yrinic acid a,c-diamide adenosyltransferase); cobN (Aerobic cobaltochelatase subunit CobN); cobO-2 (cob(I)yrinic acid a,c-diamide adenosyltransferase); cobT-2 (Aerobic cobaltochelatase subunit CobT); cobS (Aerobic cobaltochelatase subunit CobS) -> Cobaltochelatase activity, and cob(I)yrinic acid a,c-diamide adenosyltransferase activity
cysN (Sulfate adenylyltransferase subunit 1); cysD (Sulfate adenylyltransferase subunit 2); cysH (Phosphoadenosine phosphosulfate reductase); hemN (Oxygen-independent coproporphyrinogen-III oxidase HemN); APG90897.1 (Guanine/cytosine deaminase); cysG (Siroheme synthase); APG90899.1 (Hypothetical protein); sir (Sulfite reductase [ferredoxin] 2); APG90901.1 (Oxidoreductase); fpr (ferredoxin--NADP reductase Fpr); hemF (coproporphyrinogen-III oxidase, aerobic); cobA (uroporphyrinogen-III C-methyltransferase CobA); cysQ (3'(2'),5'-bisphosphate nucleotidase); hemC (Porphobilinogen deaminase HemC); hemD (uroporphyrinogen-III synthase protein); APG92976.1 (Protoporphyrinogen IX oxidase, HemJ); hemE (Uroporphyrinogen decarboxylase HemE) -> Heme biosynthetic process, and Sulfate assimilation
cysN (Sulfate adenylyltransferase subunit 1); cysD (Sulfate adenylyltransferase subunit 2); cysH (Phosphoadenosine phosphosulfate reductase); cysG (Siroheme synthase); sir (Sulfite reductase [ferredoxin] 2); cysQ (3'(2'),5'-bisphosphate nucleotidase) -> Sulfate assimilation, and Ferrochelatase activity
hemN (Oxygen-independent coproporphyrinogen-III oxidase HemN); hemF (coproporphyrinogen-III oxidase, aerobic); cobA (uroporphyrinogen-III C-methyltransferase CobA); hemC (Porphobilinogen deaminase HemC); hemD (uroporphyrinogen-III synthase protein); APG92976.1 (Protoporphyrinogen IX oxidase, HemJ); hemE (Uroporphyrinogen decarboxylase HemE) -> Protoporphyrinogen IX metabolic process
bioY (Biotin transporter BioY); bioN (Biotin transporter, permease protein BioN); bioM (Biotin transporter, ATP binding protein BioM); APG90261.1 (Hypothetical protein); APG90263.1 (Acetyltransferase) -> Mixed, incl. Monocarboxylic acid transport, and Interstrand cross-link repair
ahcY (S-adenosyl-L-homocysteine hydrolase); pepA (Cytosol aminopeptidase PepA); APG89640.1 (5-methylthioadenosine/S-adenosylhomocysteine nucleosidase); gshB (Glutathione synthetase GshB); cysK (Cysteine synthase A); metK (S-adenosylmethionine synthase MetK); metZ (O-succinylhomoserine sulfhydrylase MetZ); mttB (Trimethylamine methyltransferase MttB); gshA (Glutamate--cysteine ligase GshA); mttB-2 (Trimethylamine methyltransferase MttB); thrB (Homoserine kinase ThrB); APG90371.1 (Homocysteine S-methyltransferase); pepN (Region:COG0308E); cysS (cysteine--tRNA ligase CysS); pepA-2 (Cytosol aminopeptidase PepA); APG90668.1 (O-acetylhomoserine aminocarboxypropyltransferase); metC (Cystathionine beta-lyase MetC); cysE (Serine acetyltransferase CysE); thrA (Homoserine dehydrogenase); sseA (3-mercaptopyruvate sulfurtransferase); cysK-2 (Cysteine synthase A); metH (Methionine synthase MetH); APG91496.1 (Ferredoxin); mttB-3 (Trimethylamine methyltransferase MttB); mtbC (Dimethylamine corrinoid protein); APG91500.1 (Hypothetical protein); APG91504.1 (Hypothetical protein); APG91505.1 (Zinc-finger protein); APG91506.1 (Bifunctional homocysteine S-methyltransferase/5,10-methylenetetrahydro); metH-2 (Methionine synthase MetH); APG91508.1 (Hypothetical protein); APG91509.1 (Hypothetical protein); APG91510.1 (Electron transfer protein); metF (5,10-methylenetetrahydrofolate reductase); mdeA (Methionine gamma-lyase MdeA); APG92203.1 (Aspartate aminotransferase); APG92576.1 (Hypothetical protein); acnD (2-Methylcitrate dehydratase AcnD); APG92578.1 (Hypothetical protein); metQ (D-methionine-binding lipoprotein MetQ); metI (D-methionine transport system permease protein MetI); metN (Methionine import ATP-binding protein MetN); metH-3 (Methionine synthase MetH); metA (Homoserine O-succinyltransferase MetA) -> Mixed, incl. Cysteine and methionine metabolism, and Methylenetetrahydrofolate reductase (NAD(P)H) activity
ahcY (S-adenosyl-L-homocysteine hydrolase); pepA (Cytosol aminopeptidase PepA); APG89640.1 (5-methylthioadenosine/S-adenosylhomocysteine nucleosidase); gshB (Glutathione synthetase GshB); cysK (Cysteine synthase A); metK (S-adenosylmethionine synthase MetK); metZ (O-succinylhomoserine sulfhydrylase MetZ); mttB (Trimethylamine methyltransferase MttB); gshA (Glutamate--cysteine ligase GshA); mttB-2 (Trimethylamine methyltransferase MttB); thrB (Homoserine kinase ThrB); APG90371.1 (Homocysteine S-methyltransferase); pepN (Region:COG0308E); cysS (cysteine--tRNA ligase CysS); pepA-2 (Cytosol aminopeptidase PepA); APG90668.1 (O-acetylhomoserine aminocarboxypropyltransferase); metC (Cystathionine beta-lyase MetC); cysE (Serine acetyltransferase CysE); thrA (Homoserine dehydrogenase); sseA (3-mercaptopyruvate sulfurtransferase); cysK-2 (Cysteine synthase A); metH (Methionine synthase MetH); APG91496.1 (Ferredoxin); mttB-3 (Trimethylamine methyltransferase MttB); mtbC (Dimethylamine corrinoid protein); APG91500.1 (Hypothetical protein); APG91504.1 (Hypothetical protein); APG91505.1 (Zinc-finger protein); APG91506.1 (Bifunctional homocysteine S-methyltransferase/5,10-methylenetetrahydro); metH-2 (Methionine synthase MetH); APG91508.1 (Hypothetical protein); APG91509.1 (Hypothetical protein); APG91510.1 (Electron transfer protein); metF (5,10-methylenetetrahydrofolate reductase); mdeA (Methionine gamma-lyase MdeA); APG92203.1 (Aspartate aminotransferase); metH-3 (Methionine synthase MetH); metA (Homoserine O-succinyltransferase MetA) -> Cysteine and methionine metabolism, and Methylenetetrahydrofolate reductase (NAD(P)H) activity
ahcY (S-adenosyl-L-homocysteine hydrolase); pepA (Cytosol aminopeptidase PepA); APG89640.1 (5-methylthioadenosine/S-adenosylhomocysteine nucleosidase); gshB (Glutathione synthetase GshB); cysK (Cysteine synthase A); metK (S-adenosylmethionine synthase MetK); metZ (O-succinylhomoserine sulfhydrylase MetZ); gshA (Glutamate--cysteine ligase GshA); thrB (Homoserine kinase ThrB); APG90371.1 (Homocysteine S-methyltransferase); pepN (Region:COG0308E); cysS (cysteine--tRNA ligase CysS); pepA-2 (Cytosol aminopeptidase PepA); APG90668.1 (O-acetylhomoserine aminocarboxypropyltransferase); metC (Cystathionine beta-lyase MetC); cysE (Serine acetyltransferase CysE); thrA (Homoserine dehydrogenase); sseA (3-mercaptopyruvate sulfurtransferase); cysK-2 (Cysteine synthase A); metH (Methionine synthase MetH); mtbC (Dimethylamine corrinoid protein); metH-2 (Methionine synthase MetH); metF (5,10-methylenetetrahydrofolate reductase); mdeA (Methionine gamma-lyase MdeA); APG92203.1 (Aspartate aminotransferase); metH-3 (Methionine synthase MetH); metA (Homoserine O-succinyltransferase MetA) -> Cysteine and methionine metabolism, and Macro domain-like
metK (S-adenosylmethionine synthase MetK); metZ (O-succinylhomoserine sulfhydrylase MetZ); thrB (Homoserine kinase ThrB); APG90371.1 (Homocysteine S-methyltransferase); APG90668.1 (O-acetylhomoserine aminocarboxypropyltransferase); thrA (Homoserine dehydrogenase); metH (Methionine synthase MetH); mtbC (Dimethylamine corrinoid protein); metH-2 (Methionine synthase MetH); metF (5,10-methylenetetrahydrofolate reductase); mdeA (Methionine gamma-lyase MdeA); metH-3 (Methionine synthase MetH); metA (Homoserine O-succinyltransferase MetA) -> Methionine biosynthetic process, and Cys/Met metabolism, pyridoxal phosphate-dependent enzyme
